Organism: Chroogloeocystis siderophila 5.2 s.c.1. Proteins placed by automatic annotation (unreviewed entries).

Sub-pathway: AMP from IMP
Step 1 of 2: adenylosuccinate synthase (EC 6.3.4.4). Genes: purA (NIES1031_15670, A0A1U7HME3)
  IMP + L-aspartate + GTP = N(6)-(1,2-dicarboxyethyl)-AMP + GDP + phosphate + 2 H(+) [RHEA:15753]
Step 2 of 2: adenylosuccinate lyase (EC 4.3.2.2). Genes: NIES1031_04705 (A0A1U7HY58)
  (2S)-2-[5-amino-1-(5-phospho-beta-D-ribosyl)imidazole-4-carboxamido]succinate = 5-amino-1-(5-phospho-beta-D-ribosyl)imidazole-4-carboxamide + fumarate [RHEA:23920]
  N(6)-(1,2-dicarboxyethyl)-AMP = fumarate + AMP [RHEA:16853]

Pathway: AMP biosynthesis via de novo pathway (purine metabolism) in Chroogloeocystis siderophila 5.2 s.c.1.
